A KEGG organism pathway
Organism: Kocuria rosea (Prokaryotes > Bacteria > Actinomycetota > Kocuria)
Derived from the reference map by orthology, which does not show that the pathway is active here.

[Genes]
* EQG70_10785: anthranilate synthase component I [K01657; EC 4.1.3.27]
* EQG70_11310: 3-deoxy-7-phosphoheptulonate synthase class II [K01626; EC 2.5.1.54]
* EQG70_01735: response regulator transcription factor [K07667]
* EQG70_04315: long-chain fatty acid--CoA ligase [K01897; EC 6.2.1.3]
* EQG70_11330: long-chain fatty acid--CoA ligase [K01897; EC 6.2.1.3]
* EQG70_11590: long-chain fatty acid--CoA ligase [K01897; EC 6.2.1.3]
* EQG70_05030: Crp/Fnr family transcriptional regulator [K10914]
* EQG70_10840: GTP cyclohydrolase II [K01497; EC 3.5.4.25]
* ribD (EQG70_10855): bifunctional diaminohydroxyphosphoribosylaminopyrimidine deaminase/5-amino-6-(5-phosphoribosylamino)uracil reductase RibD [K11752; EC 3.5.4.26, 1.1.1.193]
* EQG70_15625: RibD family protein [K11752; EC 3.5.4.26, 1.1.1.193]
* EQG70_16405: ABC transporter substrate-binding protein [K15580]
* EQG70_16400: ABC transporter permease [K15581]
* EQG70_16395: ABC transporter permease [K15582]
* EQG70_16390: ABC transporter ATP-binding protein [K15583]
* EQG70_16385: dipeptide ABC transporter ATP-binding protein [K10823]
* EQG70_00970: ABC transporter substrate-binding protein [K02035]
* EQG70_15990: ABC transporter substrate-binding protein [K02035]
* EQG70_07315: ABC transporter substrate-binding protein [K02035]
* EQG70_00975: ABC transporter permease subunit [K02033]
* EQG70_15985: ABC transporter permease [K02033]
* EQG70_15980: ABC transporter permease [K02034]
* EQG70_00960: ABC transporter ATP-binding protein [K02031]
* EQG70_15975: ABC transporter ATP-binding protein [K02031]
* yidC (EQG70_18010): membrane protein insertase YidC [K03217]
* EQG70_15415: subtilisin [K14645; EC 3.4.21.-]
* EQG70_15420: hypothetical protein [K14645; EC 3.4.21.-]
* EQG70_13110: subtilisin [K14645; EC 3.4.21.-]
* secE (EQG70_05675): preprotein translocase subunit SecE [K03073]
* secG (EQG70_10455): preprotein translocase subunit SecG [K03075]
* secY (EQG70_05905): preprotein translocase subunit SecY [K03076]
* yajC (EQG70_09225): preprotein translocase subunit YajC [K03210]
* secA (EQG70_06695): preprotein translocase subunit SecA [K03070; EC 7.4.2.8]
* ftsY (EQG70_07635): signal recognition particle-docking protein FtsY [K03110]
* EQG70_07650: signal recognition particle protein [K03106; EC 3.6.5.4]

Name of this pathway: Quorum sensing - Kocuria rosea
KEGG pathway krs02024
Class: Cellular Processes > Cellular community - prokaryotes
